# Inositol phosphate metabolism - Rhodococcus oxybenzonivorans
KEGG pathway roz00562
Organism: Rhodococcus oxybenzonivorans (Prokaryotes > Bacteria > Actinomycetota > Rhodococcus)
Genes are placed on KEGG's reference pathway by orthology. The organism may not use every step.
Class: Metabolism > Carbohydrate metabolism

Reactions:
- 1D-myo-Inositol 3-phosphate => myo-Inositol. 1D-myo-Inositol 3-phosphate + H2O <=> myo-Inositol + Orthophosphate (R01187, EC 3.1.3.25). Catalysed by myo-inositol-1(or 4)-monophosphatase: CBI38_12770, CBI38_17185.
- Inositol 1-phosphate => myo-Inositol. Inositol 1-phosphate + H2O <=> myo-Inositol + Orthophosphate (R01185, EC 3.1.3.25). Catalysed by myo-inositol-1(or 4)-monophosphatase: CBI38_12770, CBI38_17185.
- myo-Inositol <=> 2,4,6/3,5-Pentahydroxycyclohexanone. myo-Inositol + NAD+ <=> 2,4,6/3,5-Pentahydroxycyclohexanone + NADH + H+ (R01183, EC 1.1.1.18). Catalysed by myo-inositol 2-dehydrogenase / D-chiro-inositol 1-dehydrogenase: CBI38_11115.
- 2,4,6/3,5-Pentahydroxycyclohexanone <=> 3D-3,5/4-Trihydroxycyclohexane-1,2-dione. 2,4,6/3,5-Pentahydroxycyclohexanone <=> 3D-3,5/4-Trihydroxycyclohexane-1,2-dione + H2O (R02782, EC 4.2.1.44). Catalysed by inosose dehydratase: CBI38_11120.
- 3D-3,5/4-Trihydroxycyclohexane-1,2-dione => 5-Deoxy-D-glucuronate. 3D-3,5/4-Trihydroxycyclohexane-1,2-dione + H2O <=> 5-Deoxy-D-glucuronate (R08603, EC 3.7.1.22). Catalysed by 3D-(3,5/4)-trihydroxycyclohexane-1,2-dione acylhydrolase (decyclizing): CBI38_11125.
- 5-Deoxy-D-glucuronate <=> 2-Deoxy-5-keto-D-gluconic acid (R08503, EC 5.3.1.30). Catalysed by 5-deoxy-glucuronate isomerase: CBI38_11130.
- 2-Deoxy-5-keto-D-gluconic acid => 2-Deoxy-5-keto-D-gluconic acid 6-phosphate. 2-Deoxy-5-keto-D-gluconic acid + ATP <=> 2-Deoxy-5-keto-D-gluconic acid 6-phosphate + ADP (R05661, EC 2.7.1.92). Catalysed by 5-dehydro-2-deoxygluconokinase: CBI38_11135.
- 3-Oxopropanoate => Acetyl-CoA. 3-Oxopropanoate + CoA + NAD+ <=> Acetyl-CoA + CO2 + NADH + H+ (R00705, EC 1.2.1.18, 1.2.1.27). Catalysed by malonate-semialdehyde dehydrogenase (acetylating) / methylmalonate-semialdehyde dehydrogenase: CBI38_00840, CBI38_10320.
- 3-Oxopropanoate => Acetyl-CoA. 3-Oxopropanoate + CoA + NADP+ <=> Acetyl-CoA + CO2 + NADPH + H+ (R00706, EC 1.2.1.18). Catalysed by malonate-semialdehyde dehydrogenase (acetylating) / methylmalonate-semialdehyde dehydrogenase: CBI38_00840, CBI38_10320.
- Glycerone phosphate => D-Glyceraldehyde 3-phosphate. D-Glyceraldehyde 3-phosphate <=> Glycerone phosphate (R01015, EC 5.3.1.1). Catalysed by triosephosphate isomerase (TIM): CBI38_15835.
- 1D-myo-Inositol 3-phosphate => 1-Phosphatidyl-1D-myo-inositol 3-phosphate. 1D-myo-Inositol 3-phosphate + CDP-diacylglycerol <=> 1-Phosphatidyl-1D-myo-inositol 3-phosphate + CMP (R13328, EC 2.7.8.-). Catalysed by phosphatidylinositol phosphate synthase: CBI38_16920.
- myo-Inositol 4-phosphate => myo-Inositol. myo-Inositol 4-phosphate + H2O <=> myo-Inositol + Orthophosphate (R01186, EC 3.1.3.25). Catalysed by myo-inositol-1(or 4)-monophosphatase: CBI38_12770, CBI38_17185.
- D-Glucose 6-phosphate <=> 1D-myo-Inositol 3-phosphate (R07324, EC 5.5.1.4). Catalysed by myo-inositol-1-phosphate synthase: CBI38_29705.
- 1D-chiro-Inositol <=> 1-Keto-D-chiro-inositol. 1D-chiro-Inositol + NAD+ <=> 1-Keto-D-chiro-inositol + NADH + H+ (R09951, EC 1.1.1.369). Catalysed by myo-inositol 2-dehydrogenase / D-chiro-inositol 1-dehydrogenase: CBI38_11115.

Compounds on the reference map, across all species:
Acetyl-CoA; D-Glucose 6-phosphate; Glycerone phosphate; D-Glyceraldehyde 3-phosphate; myo-Inositol; D-Glucuronate; 3-Oxopropanoate; D-Tagaturonate; 1,2-Diacyl-sn-glycerol; 2,4,6/3,5-Pentahydroxycyclohexanone; Inositol 1-phosphate; 1-Phosphatidyl-D-myo-inositol; Phytic acid; 1D-myo-Inositol 1,4-bisphosphate; 1D-myo-Inositol 1,3,4-trisphosphate; D-myo-Inositol 1,4,5-trisphosphate; 1D-myo-Inositol 1,3,4,5-tetrakisphosphate; 1-Phosphatidyl-1D-myo-inositol 4-phosphate; 1D-myo-Inositol 1,3,4,5,6-pentakisphosphate; myo-Inositol 4-phosphate; D-Bornesitol; L-Bornesitol; 1D-myo-Inositol 3-phosphate; D-myo-Inositol 1,3-bisphosphate; D-myo-Inositol 3,4-bisphosphate; 3D-3,5/4-Trihydroxycyclohexane-1,2-dione; 1D-myo-Inositol 1,3,4,6-tetrakisphosphate; 1D-myo-Inositol 3,4,5,6-tetrakisphosphate; 1-Phosphatidyl-1D-myo-inositol 3-phosphate; D-myo-Inositol 1,2,4,5,6-pentakisphosphate; Inositol 1,2,3,5,6-pentakisphosphate; 1-Phosphatidyl-D-myo-inositol 4,5-bisphosphate; Phosphatidylinositol-3,4,5-trisphosphate; scyllo-Inositol; 2-Deoxy-5-keto-D-gluconic acid; 2-Deoxy-5-keto-D-gluconic acid 6-phosphate; 1-Diphosinositol pentakisphosphate; 5-PP-InsP5; 1-Phosphatidyl-1D-myo-inositol 3,4-bisphosphate; 1D-myo-Inositol 1,4,5,6-tetrakisphosphate; 1-Phosphatidyl-1D-myo-inositol 3,5-bisphosphate; 1-Phosphatidyl-1D-myo-inositol 5-phosphate; 5-Deoxy-D-glucuronate; CDP-1L-myo-inositol; Bis(1L-myo-inositol)-3,1'-phosphate 1-phosphate; 1D-chiro-Inositol; 1-Keto-D-chiro-inositol; 1D-myo-Inositol 1,5-bis(diphosphate) 2,3,4,6-tetrakisphosphate; 3-Dehydro-scyllo-inosose; 5-Dehydro-L-gluconate

Related pathways:
- Glycolysis / Gluconeogenesis; Citrate cycle (TCA cycle); Pentose and glucuronate interconversions; Glycerophospholipid metabolism
